Aminoacyl-tRNA synthetases in Pacificitalea manganoxidans DY25

Genome GCF_002504165.1 (Alphaproteobacteria); 22 of 26 orthologous groups present.

- AlaS, Alanyl-tRNA synthetase (COG0013; EC 6.1.1.7): CBW24_RS08985 (WP_097373389.1, 889 aa)
- ArgS, Arginyl-tRNA synthetase (COG0018; EC 6.1.1.19): CBW24_RS06340 (WP_097374147.1, 580 aa)
- AspS, Aspartyl-tRNA synthetase (COG0173; EC 6.1.1.12): CBW24_RS11455 (WP_088664575.1, 594 aa)
- CysS, Cysteinyl-tRNA synthetase (COG0215; EC 6.1.1.16): CBW24_RS06675 (WP_097373071.1, 461 aa)
- GatA, Asp-tRNAAsn/Glu-tRNAGln amidotransferase A subunit or related amidase (COG0154; EC 6.3.5.7): CBW24_RS01625 (WP_097372466.1, 420 aa), CBW24_RS02815 (WP_097372606.1, 447 aa), CBW24_RS04725 (WP_232530125.1, 494 aa), CBW24_RS11060 (WP_097373613.1, 606 aa), CBW24_RS11790 (WP_097373704.1, 498 aa)
- GatB, Asp-tRNAAsn/Glu-tRNAGln amidotransferase B subunit (COG0064): CBW24_RS06805 (WP_088664408.1, 503 aa)
- GatC, Asp-tRNAAsn/Glu-tRNAGln amidotransferase C subunit (COG0721): CBW24_RS11785 (WP_088664822.1, 95 aa)
- GlyS, Glycyl-tRNA synthetase beta subunit (COG0751; EC 6.1.1.14): CBW24_RS10755 (WP_097373577.1, 747 aa)
- GlyQ, Glycyl-tRNA synthetase alpha subunit (COG0752; EC 6.1.1.14): CBW24_RS09065 (WP_097373399.1, 315 aa)
- HisS, Histidyl-tRNA synthetase (COG0124; EC 6.1.1.21): CBW24_RS00285 (WP_097372290.1, 498 aa)
- IleS, Isoleucyl-tRNA synthetase (COG0060; EC 6.1.1.5): CBW24_RS14620 (WP_097373999.1, 1003 aa)
- LeuS, Leucyl-tRNA synthetase (COG0495; EC 6.1.1.4): CBW24_RS14950 (WP_097374038.1, 858 aa)
- LysS, Lysyl-tRNA synthetase (class I) (COG1384; EC 6.1.1.6): CBW24_RS03865 (WP_097372737.1, 525 aa)
- MetG, Methionyl-tRNA synthetase (COG0143; EC 6.1.1.10): CBW24_RS05235 (WP_097372896.1, 572 aa)
- PheS, Phenylalanyl-tRNA synthetase alpha subunit (COG0016; EC 6.1.1.20): CBW24_RS13245 (WP_097373862.1, 353 aa)
- PheT, Phenylalanyl-tRNA synthetase beta subunit (COG0072; EC 6.1.1.20): CBW24_RS13240 (WP_097373861.1, 805 aa)
- ProS, Prolyl-tRNA synthetase (COG0442; EC 6.1.1.15): CBW24_RS11650 (WP_097373686.1, 446 aa)
- SerS, Seryl-tRNA synthetase (COG0172; EC 6.1.1.11): CBW24_RS03185 (WP_097372650.1, 429 aa)
- TrpS, Tryptophanyl-tRNA synthetase (COG0180; EC 6.1.1.2): CBW24_RS12550 (WP_088663604.1, 350 aa)
- TyrS, Tyrosyl-tRNA synthetase (COG0162; EC 6.1.1.1): CBW24_RS09010 (WP_097374182.1, 417 aa)
- ThrS, Threonyl-tRNA synthetase (COG0441; EC 6.1.1.3): CBW24_RS05050 (WP_097372872.1, 652 aa)
- ValS, Valyl-tRNA synthetase (COG0525; EC 6.1.1.9): CBW24_RS05240 (WP_097372897.1, 1036 aa)
Not found in this genome: AsnS (COG0017), GRS1 (COG0423), LysU (COG1190), SepRS (COG2024)
